Nucleotide metabolism > purines > catabolism > NSH1-NSH2 nucleoside hydrolase heterodimer
Cucumis sativus L., MapMan bin assignment (PLAZA 5.0)

Identifier: 6.1.5.3
Parent bin: Nucleotide metabolism > purines > catabolism
Child terms with annotated genes: Nucleotide metabolism > purines > catabolism > NSH1-NSH2 nucleoside hydrolase heterodimer > component NSH1 (1); Nucleotide metabolism > purines > catabolism > NSH1-NSH2 nucleoside hydrolase heterodimer > component NSH2 (1)

Nucleotide metabolism > purines > catabolism > NSH1-NSH2 nucleoside hydrolase heterodimer > component NSH1 (1):
CsaV3_6G040600

Nucleotide metabolism > purines > catabolism > NSH1-NSH2 nucleoside hydrolase heterodimer > component NSH2 (1):
- CsaV3_2G011370
